A KEGG organism pathway
Organism: Prevotella sp. oral taxon 299 (Prokaryotes > Bacteria > Bacteroidota > Prevotella)
The steps and any description are KEGG's general ones. This genome's genes are matched to them by orthology.

Reactions
2-Oxo-3-hydroxy-4-phosphobutanoate <=> O-Phospho-4-hydroxy-L-threonine. O-Phospho-4-hydroxy-L-threonine + 2-Oxoglutarate <=> 2-Oxo-3-hydroxy-4-phosphobutanoate + L-Glutamate (R05085, EC 2.6.1.52). Catalysed by phosphoserine aminotransferase: HMPREF0669_01298.
O-Phospho-4-hydroxy-L-threonine => 2-Amino-3-oxo-4-phosphonooxybutyrate. O-Phospho-4-hydroxy-L-threonine + NAD+ <=> 2-Amino-3-oxo-4-phosphonooxybutyrate + NADH + H+ (R05681, EC 1.1.1.262). Catalysed by 4-hydroxythreonine-4-phosphate dehydrogenase: HMPREF0669_00511.
2-Amino-3-oxo-4-phosphonooxybutyrate => 3-Amino-2-oxopropyl phosphate. 2-Amino-3-oxo-4-phosphonooxybutyrate <=> 3-Amino-2-oxopropyl phosphate + CO2 (R07406, EC 1.1.1.262). Catalysed by 4-hydroxythreonine-4-phosphate dehydrogenase: HMPREF0669_00511.
D-Ribose 5-phosphate + D-Glyceraldehyde 3-phosphate + L-Glutamine => Pyridoxal phosphate. D-Ribose 5-phosphate + D-Glyceraldehyde 3-phosphate + L-Glutamine <=> Pyridoxal phosphate + L-Glutamate + 3 H2O + Orthophosphate (R10089, EC 4.3.3.6). Catalysed by pyridoxal 5'-phosphate synthase pdxS subunit: HMPREF0669_01623; pyridoxal 5'-phosphate synthase pdxT subunit: HMPREF0669_01624.
Pyridoxal => Pyridoxal phosphate. ATP + Pyridoxal <=> ADP + Pyridoxal phosphate (R00174, EC 2.7.1.35). Catalysed by pyridoxine kinase: HMPREF0669_00693.
Pyridoxine => Pyridoxine phosphate. ATP + Pyridoxine <=> ADP + Pyridoxine phosphate (R01909, EC 2.7.1.35). Catalysed by pyridoxine kinase: HMPREF0669_00693.
Pyridoxamine => Pyridoxamine phosphate. ATP + Pyridoxamine <=> ADP + Pyridoxamine phosphate (R02493, EC 2.7.1.35). Catalysed by pyridoxine kinase: HMPREF0669_00693.

The pathway described above: Vitamin B6 metabolism - Prevotella sp. oral taxon 299
KEGG pathway pro00750
Class: Metabolism > Metabolism of cofactors and vitamins

Modules complete in this genome
Pyridoxal phosphate biosynthesis, R5P + glyceraldehyde-3P + glutamine => pyridoxal-P (M00916)
